Pentose and glucuronate interconversions - Pseudomonas phenolilytica
KEGG pathway pphn00040
Organism: Pseudomonas phenolilytica (Prokaryotes > Bacteria > other Gammaproteobacteria > Pseudomonas)
The steps and any description are KEGG's general ones. This genome's genes are matched to them by orthology.
Class: Metabolism > Carbohydrate metabolism

Reactions:
  D-Glucose 1-phosphate => UDP-glucose. UTP + D-Glucose 1-phosphate <=> Diphosphate + UDP-glucose (R00289, EC 2.7.7.9). Catalysed by UTP--glucose-1-phosphate uridylyltransferase: galU (HU825_14285).
  D-Ribulose 5-phosphate <=> D-Xylulose 5-phosphate (R01529, EC 5.1.3.1). Catalysed by ribulose-phosphate 3-epimerase: rpe (HU825_07600).
